Organism: Beta vulgaris
Source: MapMan bin assignment (PLAZA 5.0)

Genes assigned to this bin (1):
- EL10Ac6g14439

MapMan bin: RNA processing > pre-mRNA splicing > spliceosome-associated non-snRNP factor activities > splicing regulatory kinase (PRP4K)
Identifier: 16.2.6.8
Parent bin: RNA processing > pre-mRNA splicing > spliceosome-associated non-snRNP factor activities
